Mrpl1
Organism: Rattus norvegicus (translated from human by orthology)
Evidence: text mining, prediction, high-throughput screens or automatic expansion of pathway diagrams; not curated as such by hand
Identifier: F1M9A4

Text-mined or predicted regulation:
Transcription factors without a cited paper, each regulates transcription of Mrpl1: A0A8I5ZMQ8 [ARACNe-GTEx, PAZAR, DoRothEA confidence D]; Ets1, Foxa1, Foxp1, Gata2, Hnf4a [PAZAR, DoRothEA confidence D]; Prdm1, Zfp318 [ReMap, DoRothEA confidence D]; Taf1 [ENCODE-proximal]